EMBL GEMs Citreimonas salinaria DSM 26880: genome-scale metabolic model of Citreimonas salinaria DSM 26880
Built automatically with CarveMe from the RefSeq genome (Machado et al. 2018, PMID 30192979).

The model has 1678 reactions, 1205 metabolites and 864 genes. Metabolites by compartment: cytosol 859, periplasm 197, extracellular space 149.
The model file names no subsystems; reactions are grouped by the subsystem or pathway that their identifiers have in BiGG, VMH, KEGG or MetaCyc, so a group may be only a fragment of its pathway.

Subsystems (reactions, genes):
- Exchange and demand reactions: 149, 0
- Cofactor and Prosthetic Group Biosynthesis: 123, 104
- Transport, Inner Membrane: 114, 91
- Glycerophospholipid metabolism: 114, 22
- Alternate Carbon Metabolism: 111, 89
- Cell Envelope Biosynthesis: 106, 45
- Nucleotide Salvage Pathway: 97, 51
- Transport, Outer Membrane Porin: 79, 4
- Transport: 64, 69
- Membrane Lipid Metabolism: 56, 37
- Inorganic Ion Transport and Metabolism: 39, 35
- Arginine and proline metabolism: 37, 30
- Murein Recycling: 29, 19
- PHAs Metabolism: 24, 3
- Glycolysis / Gluconeogenesis: 24, 31
- Oxidative Phosphorylation: 22, 26
- Transport, Outer Membrane: 20, 7
- Purine and Pyrimidine Biosynthesis: 20, 19
- Reactions with no subsystem: 20, 15
- Tyrosine, Tryptophan, and Phenylalanine Metabolism: 20, 24
- Transport, extracellular: 19, 15
- Valine, leucine, and isoleucine metabolism: 18, 18
- Methionine Metabolism: 18, 14
- Aromatic Compounds Degradation, B Ketoadipate pathway: 16, 10
- Threonine and Lysine Metabolism: 14, 16
- Amino acids and related molecules: 13, 9
- Pentose phosphate pathway: 13, 10
- Folate Metabolism: 13, 12
- Histidine metabolism: 12, 13
- Lipopolysaccharide Biosynthesis / Recycling: 11, 9
- Murein Biosynthesis: 11, 7
- Citric Acid Cycle: 10, 13
- Cysteine Metabolism: 10, 16
- Aromatic Compound degradation: 8, 6
- Glycine and Serine Metabolism: 8, 8
- 4 hydroxyphenylacetate catabolism: 7, 4
- Tyrosine metabolism: 7, 5
- Nucleotides and nucleic acids: 7, 6
- Lipids: 6, 4
- Pyruvate metabolism: 6, 10
- Carbohydrates and related molecules: 6, 4
- Nitrogen metabolism: 6, 7
- Lysine metabolism: 6, 6
- Methylglyoxal Metabolism: 5, 5
- Valine, leucine and isoleucine degradation: 5, 2
- Central Metabolism: 5, 7
- Anaplerotic Reactions: 5, 7
- NAD Metabolism: 5, 6
- Nucleotides: 4, 2
- Amino Acid Metabolism: 4, 5
- Sulfur metabolism: 4, 2
- Glutamate metabolism: 4, 5
- Glyoxylate and dicarboxylate metabolism: 4, 6
- Fatty Acid Degradation: 3, 5
- Riboflavin metabolism: 3, 4
- Vitamins and Cofactor Biosynthesis: 3, 3
- Propanoate metabolism: 3, 3
- Nucleotide Metabolism: 3, 3
- TCA cycle: 3, 4
- Glycine, serine and threonine metabolism: 3, 4
- Aromatic Compounds Degradation, Toluene Pathway: 3, 4
- Other Amino Acid Metabolism: 3, 5
- Membrane bioenergetics: 3, 1
- Folate biosynthesis: 3, 1
- Pyrimidine catabolism: 3, 2
- Polyprenyl Metabolism: 3, 2
- Fatty acid activation: 3, 4
- Phosphate and sulfur: 3, 1
- Energy Metabolism: 3, 1
- Glyoxylate Metabolism: 3, 3
- Glycine, serine, alanine, and threonine metabolism: 3, 3
- Fatty acid synthesis: 3, 2
- Fructose and mannose metabolism: 3, 2
- Thiamine metabolism: 2, 1
- Alanine and Aspartate Metabolism: 2, 6
- Glycerolipid metabolism: 2, 3
- 1 2 Propanediol Catabolism: 2, 1
- Redox Metabolism: 2, 3
- Alternate Carbon and Nitrogen source, Amines and Polyamines Metabolism: 2, 3
- Galactose metabolism: 2, 0
- Pyrimidine metabolism: 2, 1
- Sugar Metabolism: 2, 1
- Biomass and maintenance functions: 2, 2
- Gluconeogenesis: 2, 2
- Respiration: 2, 2
- Pentose and glucuronate interconversions: 2, 1
- Ubiquinone and other terpenoid-quinone biosynthesis: 1, 0
- Benzoate degradation: 1, 2
- Purine metabolism (De novo): 1, 2
- Stickland Reaction: 1, 1
- beta-Alanine metabolism: 1, 0
- Fatty Acid Metabolism: 1, 0
- Methane metabolism: 1, 2
- Wood Ljungadhl Pathway: 1, 1
- Glycolysis: 1, 2
- One carbon pool by folate: 1, 2
- Membrane Metabolism: 1, 0
- Calvin cycle/Pentose phosphate pathway: 1, 1
- Purine metabolism: 1, 1
- Butanoate metabolism: 1, 1
- Terpenoid backbone biosynthesis: 1, 1
- Fatty acid elongation: 1, 2
- Channel-type facilitator: 1, 6
- Starch and sucrose metabolism: 1, 1
- Inositol phosphate metabolism: 1, 0
- Inositol Metabolism: 1, 1
- Other: 1, 0
- Glutathione metabolism: 1, 1
- Vitamin B6 metabolism: 1, 1
- Pyridoxine Metabolism: 1, 1
- Secondary transporters: 1, 0
- Alanine, aspartate and glutamate metabolism: 1, 1
- Oxidoreduction of electron transfer metabolites: 1, 1
- SUCC transport: 1, 1
- Photosynthesis: 1, 2
- Lipopolysaccharide biosynthesis: 1, 1
- Cofactor and Prosthetic Group Metabolism: 1, 3
- ATP-driven transport: 1, 5
- Tryptophan metabolism: 1, 3
- UREA CYCLE: 1, 7

Biomass reaction Biomass reaction: 0.000215957 10-Formyltetrahydrofolate + 0.497466 L-Alanine + 0.000215957 S-Adenosyl-L-methionine + 0.286451 L-Arginine + 0.233442 L-Asparagine + 0.233442 L-Aspartate + 52.4155 ATP + 0.00504062 Calcium + 0.00504062 Chloride + 0.000557809 Coenzyme A + 9.68419e-05 Co2+ + 0.129292 CTP + 0.000686609 Cu2+ + 0.0886878 L-Cysteine + 0.0253397 DATP + 0.0261638 DCTP + 0.0261638 DGTP + 0.0253397 DTTP + 0.000215957 Flavin adenine dinucleotide oxidized + 0.00650293 Fe2+ + 0.00756142 Fe3+ + 0.254849 L-Glutamine + 0.254849 L-Glutamate + 0.59329 Glycine + 0.208303 GTP + 47.0666 H2O + 0.0917461 L-Histidine + 0.281354 L-Isoleucine + 0.189029 Potassium + 0.436303 L-Leucine + 0.332324 L-Lysine + 0.148832 L-Methionine + 0.00840103 Magnesium + 0.000215957 5,10-Methylenetetrahydrofolate + 0.000669178 Mn2+ + 9.68419e-05 Menaquinol 8 + 0.00177318 Nicotinamide adenine dinucleotide + 0.000432883 Nicotinamide adenine dinucleotide phosphate + 0.179414 L-Phenylalanine + 0.214074 L-Proline + 0.000215957 Pyridoxal 5'-phosphate + 0.000215957 Riboflavin + 0.208977 L-Serine + 0.004201 Sulfate + 0.000215957 5,6,7,8-Tetrahydrofolate + 0.000215957 Thiamine diphosphate + 0.245675 L-Threonine + 0.0550478 L-Tryptophan + 0.133541 L-Tyrosine + 0.0968419 Undecaprenyl-diphospho-N-acetylmuramoyl-(N-acetylglucosamine)-L-ala-D-glu-meso-2,6-diaminopimeloyl-D-ala-D-ala + 0.139553 UTP + 0.409798 L-Valine + 0.000330231 Zinc => 52.2462 ADP + 52.2462 H+ + 52.242 Phosphate + 0.749462 Diphosphate